Pentose and glucuronate interconversions in Prevotella bivia DSM 20514
Subsystem of AGORA2 Prevotella bivia DSM 20514, a genome-scale metabolic model of Prevotella bivia DSM 20514, version 2.01. It holds 6 reactions and 6 genes.
Reactions are grouped by the subsystem they have in other AGORA2 strains.

- D-ribulose 5-phosphate(2-) <-> D-Arabinose 5-phosphate in the cytoplasm. arabinose-5-phosphate isomerase (EC 5.3.1.13), encoded by g.27853.CDS.2172. MetaNetX MNXR300.
- L-arabinose <-> L-Ribulose in the cytoplasm. L-arabinose isomerase (EC 5.3.1.4), encoded by g.27853.CDS.1453. MetaNetX MNXR5440.
- D-ribose <-> D-ribulose in the cytoplasm. D ribose aldose ketose isomerase, encoded by g.27853.CDS.1964. MetaNetX MNXR71594.
- L-Ribulose 5-phosphate <-> L-Xylulose 5-phosphate in the cytoplasm. L-ribulose-5-phosphate 3-epimerase, encoded by 868129.3.1997_38.peg. MetaNetX MNXR5347.
- H2O + 2 NAD+ + UDPglucose <-> 3 H+ + 2 NADH + UDP-D-glucuronate in the cytoplasm. UDPglucoseNAD+ oxidoreductase (EC 1.1.1.22), encoded by g.27853.CDS.333. MetaNetX MNXR70030.
- aldehydo-D-xylose <-> D-xylulose in the cytoplasm. xylose isomerase (EC 5.3.1.5), encoded by g.27853.CDS.1089. MetaNetX MNXR93714.

Genes: g.27853.CDS.2172, g.27853.CDS.1453, g.27853.CDS.1964, 868129.3.1997_38.peg, g.27853.CDS.333, g.27853.CDS.1089